EMBL GEMs Paraburkholderia kururiensis subsp thiooxydans NBRC 107107: 4 hydroxyphenylacetate catabolism
Organism: Paraburkholderia kururiensis subsp thiooxydans NBRC 107107
8 reactions and 7 genes.
The model file names no subsystems; reactions are grouped by the subsystem or pathway that their identifiers have in BiGG, VMH, KEGG or MetaCyc, so a group may be only a fragment of its pathway.

1. 4 hydroxyphenylacetate 3 monooxygenase FADH2, EC 1.14.14.9
   FADH2 + O2 + 4-Hydroxyphenylacetate → FAD + H2O + 3-4-Dihydroxyphenylacetate  (cytosol)
   Genes: WP_042300947.1

2. 3 4 dihydroxyphenylacetate 2 3 dioxygenase, EC 1.13.11.15
   O2 + 3-4-Dihydroxyphenylacetate → H+ + 2-Hydroxy-5-carboxymethylmuconate-Semialdehyde  (cytosol)

3. 4 carboxy 2 hydroxymuconate 6 semialdehyde dehydrogenase, EC 1.2.1.60
   H2O + NAD+ + 2-Hydroxy-5-carboxymethylmuconate-Semialdehyde → 2 H+ + NADH + 5-Carboxymethyl-2-hydroxymuconate  (cytosol)
   Genes: WP_042300265.1 or WP_042302299.1

4. 5 carboxymethyl 2 hydroxymuconate delta isomerase, EC 5.3.3.10
   5-Carboxymethyl-2-hydroxymuconate → 5-Carboxy-2-oxohept-3-enedioate  (cytosol)

5. 5 carboxy 2 oxohept 3 enedioate decarboxylation
   H+ + 5-Carboxy-2-oxohept-3-enedioate → CO2 + 2-Hydroxyhepta-2-4-dienedioate  (cytosol)
   Genes: WP_042300028.1

6. 2hh24dd hydratase
   H2O + 2-Hydroxyhepta-2-4-dienedioate → 4-Hydroxy-2-ketopimelate  (cytosol)
   Genes: WP_042301711.1

7. 4h2kpi Lyase, EC 4.1.2.52
   4-Hydroxy-2-ketopimelate → Pyruvate + Succinic semialdehyde  (cytosol)
   Genes: WP_042299251.1

8. 4 hydroxyphenylacetate 3 monooxygenase nadh, EC 1.14.14.9
   H+ + NADH + O2 + 4-Hydroxyphenylacetate → H2O + NAD+ + 3-4-Dihydroxyphenylacetate  (cytosol)
   Genes: WP_042300785.1 or WP_042300947.1

Genes: WP_042301711.1, WP_042299251.1, WP_042300947.1, WP_042300265.1, WP_042302299.1, WP_042300785.1, WP_042300028.1